UDP-alpha-D-glucuronate biosynthesis in Mesorhizobium muleiense

Class: Nucleotide-sugar biosynthesis. Proteins placed by automatic annotation (unreviewed entries).

Sub-pathway: UDP-alpha-D-glucuronate from UDP-alpha-D-glucose
Step 1 of 1: UDP-glucose 6-dehydrogenase (EC 1.1.1.22). Genes: SAMN05428953_104218 (A0A1G8R1B2)
  UDP-alpha-D-glucose + 2 NAD(+) + H2O = UDP-alpha-D-glucuronate + 2 NADH + 3 H(+) [RHEA:23596]
